Organism: Aliivibrio wodanis. Proteins placed by automatic annotation (unreviewed entries).

Member: UDP-N-acetylmuramate dehydrogenase (EC 1.3.1.98). Genes: murB (AWOD_I_2511, A0A090IPY1)
  UDP-N-acetyl-alpha-D-muramate + NADP(+) = UDP-N-acetyl-3-O-(1-carboxyvinyl)-alpha-D-glucosamine + NADPH + H(+) [RHEA:12248]
Member: glutamate racemase (EC 5.1.1.3). Genes: murI (AWOD_I_2517, A0A090ITD5)
  L-glutamate = D-glutamate [RHEA:12813]
Member: UDP-N-acetylmuramoyl-L-alanine--D-glutamate ligase (EC 6.3.2.9). Genes: murD (AWOD_I_0395, A0A090KFT8)
  UDP-N-acetyl-alpha-D-muramoyl-L-alanine + D-glutamate + ATP = UDP-N-acetyl-alpha-D-muramoyl-L-alanyl-D-glutamate + ADP + phosphate + H(+) [RHEA:16429]
Member: UDP-N-acetylglucosamine 1-carboxyvinyltransferase (EC 2.5.1.7). Genes: murA (AWOD_I_2284, A0A090IPA7)
  phosphoenolpyruvate + UDP-N-acetyl-alpha-D-glucosamine = UDP-N-acetyl-3-O-(1-carboxyvinyl)-alpha-D-glucosamine + phosphate [RHEA:18681]
Member: UDP-N-acetylmuramate--L-alanine ligase (EC 6.3.2.8). Genes: murC (AWOD_I_0398, A0A090IJT0)
  UDP-N-acetyl-alpha-D-muramate + L-alanine + ATP = UDP-N-acetyl-alpha-D-muramoyl-L-alanine + ADP + phosphate + H(+) [RHEA:23372]
Member: UDP-N-acetylmuramoyl-L-alanyl-D-glutamate--2,6-diaminopimelate ligase (EC 6.3.2.13). Genes: murE (AWOD_I_0392, A0A090IIW0)
  UDP-N-acetyl-alpha-D-muramoyl-L-alanyl-D-glutamate + meso-2,6-diaminopimelate + ATP = UDP-N-acetyl-alpha-D-muramoyl-L-alanyl-gamma-D-glutamyl-meso-2,6-diaminopimelate + ADP + phosphate + H(+) [RHEA:23676]
Member: peptidoglycan glycosyltransferase (EC 2.4.99.28). Genes: pbpC (AWOD_II_0437, A0A090I9Q2), mrdB (AWOD_II_0538, A0A090ICF5), mrcA (AWOD_I_0302, A0A090IJK8), mrdB (AWOD_I_0718, A0A090IKM1), mrcB (AWOD_I_0434, A0A090IMM5), ftsW (AWOD_I_0396, A0A090IQA5)
  [GlcNAc-(1->4)-Mur2Ac(oyl-L-Ala-gamma-D-Glu-L-Lys-D-Ala-D-Ala)](n)-di-trans,octa-cis-undecaprenyl diphosphate + beta-D-GlcNAc-(1->4)-Mur2Ac(oyl-L-Ala-gamma-D-Glu-L-Lys-D-Ala-D-Ala)-di-trans,octa-cis-undecaprenyl diphosphate = [GlcNAc-(1->4)-Mur2Ac(oyl-L-Ala-gamma-D-Glu-L-Lys-D-Ala-D-Ala)](n+1)-di-trans,octa-cis-undecaprenyl diphosphate + di-trans,octa-cis-undecaprenyl diphosphate + H(+) [RHEA:23708]
Member: UDP-N-acetylmuramoyl-tripeptide--D-alanyl-D-alanine ligase (EC 6.3.2.10). Genes: murF (AWOD_I_0393, A0A090IJS3)
  D-alanyl-D-alanine + UDP-N-acetyl-alpha-D-muramoyl-L-alanyl-gamma-D-glutamyl-meso-2,6-diaminopimelate + ATP = UDP-N-acetyl-alpha-D-muramoyl-L-alanyl-gamma-D-glutamyl-meso-2,6-diaminopimeloyl-D-alanyl-D-alanine + ADP + phosphate + H(+) [RHEA:28374]
Member: phospho-N-acetylmuramoyl-pentapeptide-transferase (EC 2.7.8.13). Genes: mraY (AWOD_I_0394, A0A090IMJ3)
  UDP-N-acetyl-alpha-D-muramoyl-L-alanyl-gamma-D-glutamyl-meso-2,6-diaminopimeloyl-D-alanyl-D-alanine + di-trans,octa-cis-undecaprenyl phosphate = di-trans,octa-cis-undecaprenyl diphospho-N-acetyl-alpha-D-muramoyl-L-alanyl-D-glutamyl-meso-2,6-diaminopimeloyl-D-alanyl-D-alanine + UMP [RHEA:28386]
Member: undecaprenyldiphospho-muramoylpentapeptide beta-N-acetylglucosaminyltransferase (EC 2.4.1.227). Genes: murG (AWOD_I_0397, A0A090IIW5)
  di-trans,octa-cis-undecaprenyl diphospho-N-acetyl-alpha-D-muramoyl-L-alanyl-D-glutamyl-meso-2,6-diaminopimeloyl-D-alanyl-D-alanine + UDP-N-acetyl-alpha-D-glucosamine = di-trans,octa-cis-undecaprenyl diphospho-[N-acetyl-alpha-D-glucosaminyl-(1->4)]-N-acetyl-alpha-D-muramoyl-L-alanyl-D-glutamyl-meso-2,6-diaminopimeloyl-D-alanyl-D-alanine + UDP + H(+) [RHEA:31227]
Other members. Genes: AWOD_I_1146 (A0A090IKN4), mrdA (AWOD_I_0719, A0A090INE1), mviN (AWOD_I_2215, A0A090IP65), dacA (AWOD_I_0716, A0A090IR99)

Pathway: peptidoglycan biosynthesis (cell wall biogenesis) in Aliivibrio wodanis.
